Cysteine and methionine metabolism - Paroceanicella profunda
KEGG pathway ppru00270
Organism: Paroceanicella profunda (Prokaryotes > Bacteria > Alphaproteobacteria > Paroceanicella)
Derived from the reference map by orthology, which does not show that the pathway is active here.
Class: Metabolism > Amino acid metabolism

[Cysteine biosynthesis, serine => cysteine (module M00021, complete in this genome)]
(1) L-Serine <=> O-Acetyl-L-serine. L-Serine + Acetyl-CoA <=> O-Acetyl-L-serine + CoA (R00586, EC 2.3.1.30). Catalysed by serine O-acetyltransferase: cysE (FDP22_11815), FDP22_22860.
(2) O-Acetyl-L-serine + Hydrogen sulfide => L-Cysteine. O-Acetyl-L-serine + Hydrogen sulfide <=> L-Cysteine + Acetate (R00897, EC 2.5.1.47). Catalysed by cysteine synthase: FDP22_00205, cysK (FDP22_07295).

[Methionine biosynthesis, aspartate => homoserine => methionine (module M00017, partly present)]
(1) L-Aspartate => 4-Phospho-L-aspartate. ATP + L-Aspartate <=> ADP + 4-Phospho-L-aspartate (R00480, EC 2.7.2.4). Catalysed by aspartate kinase: FDP22_09340.
(2) 4-Phospho-L-aspartate => L-Aspartate 4-semialdehyde. L-Aspartate 4-semialdehyde + Orthophosphate + NADP+ <=> 4-Phospho-L-aspartate + NADPH + H+ (R02291, EC 1.2.1.11). Catalysed by aspartate-semialdehyde dehydrogenase: FDP22_08155.
(3) L-Aspartate 4-semialdehyde <=> L-Homoserine. L-Homoserine + NAD+ <=> L-Aspartate 4-semialdehyde + NADH + H+ (R01773, EC 1.1.1.3). Catalysed by homoserine dehydrogenase: FDP22_07805. Alternatively: L-Homoserine + NADP+ <=> L-Aspartate 4-semialdehyde + NADPH + H+ (R01775, EC 1.1.1.3). Catalysed by homoserine dehydrogenase: FDP22_07805.
(4) L-Homoserine <=> O-Succinyl-L-homoserine. Succinyl-CoA + L-Homoserine <=> CoA + O-Succinyl-L-homoserine (R01777, EC 2.3.1.46). Catalysed by homoserine O-acetyltransferase/O-succinyltransferase: FDP22_20400; homoserine O-succinyltransferase/O-acetyltransferase: FDP22_14340.
(5) O-Succinyl-L-homoserine => L-Cystathionine. Reaction R03260. No gene is listed for this step.
(6) From the product of step 3: L-Homoserine => O-Phospho-L-homoserine. Reaction R01771. No gene is listed for this step.
(7) O-Phospho-L-homoserine => L-Cystathionine. Reaction R13363. No gene is listed for this step.
(8) L-Cystathionine => L-Homocysteine. L-Cystathionine + H2O <=> L-Homocysteine + Ammonia + Pyruvate (R01286, EC 4.4.1.13). Catalysed by cysteine-S-conjugate beta-lyase: FDP22_10485.
(9) L-Homocysteine => L-Methionine. 5-Methyltetrahydrofolate + L-Homocysteine <=> Tetrahydrofolate + L-Methionine (R00946, EC 2.1.1.13). Catalysed by 5-methyltetrahydrofolate--homocysteine methyltransferase: bmt (FDP22_12925), FDP22_14445. Alternatively: 5-Methyltetrahydropteroyltri-L-glutamate + L-Homocysteine <=> Tetrahydropteroyltri-L-glutamate + L-Methionine (R04405, EC 2.1.1.14). Catalysed by 5-methyltetrahydropteroyltriglutamate--homocysteine methyltransferase: metE (FDP22_07990).

[Methionine degradation (module M00035, partly present)]
(1) L-Methionine => S-Adenosyl-L-methionine. Orthophosphate + Diphosphate + S-Adenosyl-L-methionine <=> ATP + L-Methionine + H2O (R00177, EC 2.5.1.6). Catalysed by S-adenosylmethionine synthetase: FDP22_07160.
(2) S-Adenosyl-L-methionine => S-Adenosyl-L-homocysteine. S-Adenosyl-L-methionine + DNA cytosine <=> S-Adenosyl-L-homocysteine + 5-Methylcytosine in DNA (R04858, EC 2.1.1.37). Catalysed by DNA (cytosine-5)-methyltransferase 1: FDP22_00300, FDP22_12455.
(3) S-Adenosyl-L-homocysteine => L-Homocysteine. S-Adenosyl-L-homocysteine + H2O <=> Adenosine + L-Homocysteine (R00192, EC 3.13.2.1). Catalysed by adenosylhomocysteinase: FDP22_06450.
(4) L-Serine + L-Homocysteine => L-Cystathionine. Reaction R01290. No gene is listed for this step.

[Further reactions]
  S-Adenosyl-L-methionine => S-Adenosylmethioninamine. S-Adenosyl-L-methionine + H+ <=> S-Adenosylmethioninamine + CO2 (R00178, EC 4.1.1.50). Catalysed by S-adenosylmethionine decarboxylase: speD (FDP22_12215).
  S-Adenosylmethioninamine => 5'-Methylthioadenosine. S-Adenosylmethioninamine + Putrescine <=> 5'-Methylthioadenosine + Spermidine (R01920, EC 2.5.1.16). Catalysed by spermidine synthase: speE (FDP22_12220).
  5'-Methylthioadenosine => S-Methyl-5-thio-D-ribose 1-phosphate. 5'-Methylthioadenosine + Orthophosphate <=> Adenine + S-Methyl-5-thio-D-ribose 1-phosphate (R01402, EC 2.4.2.28). Catalysed by 5'-methylthioadenosine phosphorylase: FDP22_09365; purine-nucleoside/S-methyl-5'-thioadenosine phosphorylase / adenosine deaminase: pgeF (FDP22_09585).
  S-Methyl-5-thio-D-ribose 1-phosphate <=> S-Methyl-5-thio-D-ribulose 1-phosphate (R04420, EC 5.3.1.23). Catalysed by methylthioribose-1-phosphate isomerase: mtnA (FDP22_17610).
  L-Cystathionine <=> L-Cysteine. L-Cystathionine + H2O <=> L-Cysteine + Ammonia + 2-Oxobutanoate (R01001, EC 4.4.1.1). Catalysed by cystathionine gamma-lyase: FDP22_02590.
  Methanethiol => L-Methionine. O-Acetyl-L-homoserine + Methanethiol <=> L-Methionine + Acetate (R00651, EC 2.5.1.49). Catalysed by O-acetylhomoserine (thiol)-lyase: FDP22_20190.
  5'-Methylthioadenosine => 5'-S-Methyl-5'-thioinosine. 5'-Methylthioadenosine + H2O <=> 5'-S-Methyl-5'-thioinosine + Ammonia (R09660, EC 3.5.4.31). Catalysed by 5-methylthioadenosine/S-adenosylhomocysteine deaminase: FDP22_18790.
  S-Adenosyl-L-methionine => N-Acyl-L-homoserine lactone + 5'-Methylthioadenosine. Acyl-[acyl-carrier protein] + S-Adenosyl-L-methionine <=> Acyl-carrier protein + 5'-Methylthioadenosine + N-Acyl-L-homoserine lactone (R08940, EC 2.3.1.184). Catalysed by acyl homoserine lactone synthase: FDP22_03545.
  S-Inosyl-L-homocysteine => S-Adenosyl-L-homocysteine. S-Adenosyl-L-homocysteine + H2O <=> S-Inosyl-L-homocysteine + Ammonia (R00193, EC 3.5.4.28). Catalysed by 5-methylthioadenosine/S-adenosylhomocysteine deaminase: FDP22_18790.
  L-Homoserine => O-Acetyl-L-homoserine. Acetyl-CoA + L-Homoserine <=> CoA + O-Acetyl-L-homoserine (R01776, EC 2.3.1.31). Catalysed by homoserine O-acetyltransferase/O-succinyltransferase: FDP22_20400; homoserine O-succinyltransferase/O-acetyltransferase: FDP22_14340.
  O-Acetyl-L-homoserine => L-Homocysteine. O-Acetyl-L-homoserine + Hydrogen sulfide <=> L-Homocysteine + Acetate (R01287, EC 2.5.1.49). Catalysed by O-acetylhomoserine (thiol)-lyase: FDP22_20190.
  O-Acetyl-L-homoserine => L-Homocysteine. O-Acetyl-L-homoserine + Thiosulfate + Thioredoxin + H+ <=> L-Homocysteine + Sulfite + Thioredoxin disulfide + Acetate (R02026). Catalysed by O-acetylhomoserine (thiol)-lyase: FDP22_20190.
  2-Oxobutanoate <=> (S)-2-Aminobutanoate. (S)-2-Aminobutanoate + 2-Oxoglutarate <=> 2-Oxobutanoate + L-Glutamate (R10991, EC 2.6.1.42). Catalysed by branched-chain amino acid aminotransferase: FDP22_04505, FDP22_04660, FDP22_08240, FDP22_20785.
  (S)-2-Aminobutanoate => gamma-L-Glutamyl-L-2-aminobutyrate. ATP + L-Glutamate + (S)-2-Aminobutanoate <=> ADP + Orthophosphate + gamma-L-Glutamyl-L-2-aminobutyrate (R10993, EC 6.3.2.2). Catalysed by glutamate---cysteine ligase: FDP22_20240.
  O-Succinyl-L-homoserine => L-Homocysteine. O-Succinyl-L-homoserine + Hydrogen sulfide <=> L-Homocysteine + Succinate (R01288, EC 2.5.1.-). Catalysed by O-succinylhomoserine sulfhydrylase: metZ (FDP22_14010).
  L-Cysteine <=> Pyruvate. L-Cysteine + H2O <=> Hydrogen sulfide + Pyruvate + Ammonia (R00782, EC 4.4.1.1, 4.4.1.13). Catalysed by cystathionine gamma-lyase: FDP22_02590; cysteine-S-conjugate beta-lyase: FDP22_10485.
  3-Sulfino-L-alanine => 3-Sulfinylpyruvate. 3-Sulfino-L-alanine + 2-Oxoglutarate <=> 3-Sulfinylpyruvate + L-Glutamate (R02619, EC 2.6.1.1). Catalysed by aspartate aminotransferase: FDP22_12300; aspartate aminotransferase: FDP22_13625.
  Mercaptopyruvate => Pyruvate. Mercaptopyruvate + Thioredoxin <=> Hydrogen sulfide + Pyruvate + Thioredoxin disulfide (R03105, EC 2.8.1.2). Catalysed by thiosulfate/3-mercaptopyruvate sulfurtransferase: sseA (FDP22_02525).
  L-Cysteine <=> Mercaptopyruvate. L-Cysteine + 2-Oxoglutarate <=> Mercaptopyruvate + Glutamate (R00896, EC 2.6.1.1). Catalysed by aspartate aminotransferase: FDP22_12300; aspartate aminotransferase: FDP22_13625.
  L-Cysteate <=> 3-Sulfopyruvate. L-Cysteate + 2-Oxoglutarate <=> 3-Sulfopyruvate + L-Glutamate (R02433, EC 2.6.1.1). Catalysed by aspartate aminotransferase: FDP22_12300; aspartate aminotransferase: FDP22_13625.
  L-Cystine => Thiocysteine. L-Cystine + H2O <=> Pyruvate + Ammonia + Thiocysteine (R02408, EC 4.4.1.1, 4.4.1.13). Catalysed by cystathionine gamma-lyase: FDP22_02590; cysteine-S-conjugate beta-lyase: FDP22_10485.
  L-Serine => Dehydroalanine. L-Serine <=> Dehydroalanine + H2O (R00590, EC 4.3.1.17). Catalysed by L-serine dehydratase: FDP22_14170.
  O-Phospho-L-serine <=> 3-Phosphonooxypyruvate. O-Phospho-L-serine + 2-Oxoglutarate <=> 3-Phosphonooxypyruvate + L-Glutamate (R04173, EC 2.6.1.52). Catalysed by phosphoserine aminotransferase: FDP22_14145.
  3-Phosphonooxypyruvate <=> 3-Phospho-D-glycerate. 3-Phospho-D-glycerate + NAD+ <=> 3-Phosphonooxypyruvate + NADH + H+ (R01513, EC 1.1.1.95). Catalysed by D-3-phosphoglycerate dehydrogenase / 2-oxoglutarate reductase: FDP22_04840, FDP22_14150.
  O-Phospho-L-serine => L-Cysteine. O-Phospho-L-serine + Hydrogen sulfide <=> L-Cysteine + Orthophosphate (R07274, EC 2.5.1.47). Catalysed by cysteine synthase: FDP22_00205, cysK.
  1-Aminocyclopropane-1-carboxylate => 2-Oxobutanoate. 1-Aminocyclopropane-1-carboxylate + H2O <=> 2-Oxobutanoate + Ammonia (R00997, EC 3.5.99.7). Catalysed by 1-aminocyclopropane-1-carboxylate deaminase: FDP22_24205.
  L-Methionine S-oxide => L-Methionine. L-Methionine + Thioredoxin disulfide + H2O <=> L-Methionine S-oxide + Thioredoxin (R02025, EC 1.8.4.14). Catalysed by L-methionine (R)-S-oxide reductase: FDP22_13540.
  (2R)-3-Sulfolactate <=> 3-Sulfopyruvate. (2R)-3-Sulfolactate + NAD+ <=> 3-Sulfopyruvate + NADH + H+ (R07136, EC 1.1.1.37). Catalysed by malate dehydrogenase: mdh (FDP22_03625).
  (2R)-3-Sulfolactate <=> 3-Sulfopyruvate. (2R)-3-Sulfolactate + NADP+ <=> 3-Sulfopyruvate + NADPH + H+ (R07137, EC 1.1.1.338). Catalysed by (2R)-3-sulfolactate dehydrogenase (NADP+): FDP22_15055.

[Modules complete in this genome]
  Cysteine biosynthesis, serine => cysteine (M00021)
